Path2Models BMID000000140699: Pentose and glucuronate interconversions
Organism: Micromonospora sp. (strain L5)
16 reactions and 17 genes.
The model assigns no subsystems; reactions are grouped by the KEGG pathway of their KEGG reaction, so a group may be only a fragment of its pathway. Arrows are two-way because the pipeline did not curate directions.

reaction | equation | compartment | EC | gene rule | PMID
D-Ribulose-5-phosphate 3-epimerase | D-xylulose 5-phosphate(2-) <-> D-ribulose 5-phosphate(2-) | intracellular | 5.1.3.1 | ML5_2466 or MetaCyc_GHVN_2499_MONOMER | -
ATP:D-ribulose 5-phosphotransferase | H(+) + D-ribulose 5-phosphate(2-) + ADP <-> ATP + D-Ribulose | intracellular | 2.7.1.16, 2.7.1.47 | ML5_4719 | -
L-Arabinose aldose-ketose-isomerase | L-arabinopyranose <-> L-Ribulose | intracellular | 5.3.1.4 | ML5_4725 | -
ATP:L-ribulose 5-phosphotransferase | H(+) + ADP + L-ribulose 5-phosphate(2-) <-> L-Ribulose + ATP | intracellular | 2.7.1.16 | ML5_4719 | -
L-ribulose-5-phosphate 4-epimerase | D-xylulose 5-phosphate(2-) <-> L-ribulose 5-phosphate(2-) | intracellular | 5.1.3.4 | ML5_4720 or MetaCyc_GHVN_4777_MONOMER | -
ATP:D-xylulose 5-phosphotransferase | H(+) + D-xylulose 5-phosphate(2-) + ADP <-> ATP + D-Xylulose | intracellular | 2.7.1.17 | ML5_3264 or ML5_4290 | -
D-xylose aldose-ketose-isomerase | D-xylose <-> D-Xylulose | intracellular | 5.3.1.5 | ML5_3263 | -
UTP:alpha-D-glucose-1-phosphate uridylyltransferase | H(+) + diphosphate(3-) + UDP-D-glucose(2-) <-> H(+) + UTP (3-) + alpha-D-glucose 1-phosphate(2-) | intracellular | 2.7.7.9 | ML5_0955 | -
D-glucuronate aldose-ketose-isomerase | D-glucopyranuronate <-> D-fructuronate | intracellular | 5.3.1.12 | ML5_4848 | -
D-Mannonate:NAD+ 5-oxidoreductase | H(+) + NADH(2-) + D-fructuronate <-> D-mannonate + NAD(+) | intracellular | 1.1.1.57 | ML5_4846 | -
D-mannonate hydro-lyase | H2O + 2-dehydro-3-deoxy-D-gluconate <-> D-mannonate | intracellular | 4.2.1.8 | - | -
UDP-glucose:NAD+ 6-oxidoreductase | H2O + UDP-D-glucose(2-) + 2 NAD(+) <-> 3 H(+) + 2 NADH(2-) + UDP-alpha-D-glucuronate(3-) | intracellular | 1.1.1.22 | ML5_1188 or MetaCyc_GHVN_1206_MONOMER | -
D-Galacturonate aldose-ketose-isomerase | D-Tagaturonate <-> alpha-D-galacturonate | intracellular | 5.3.1.12 | ML5_4848 | -
2,5-dioxopentanoate:NADP+ 5-oxidoreductase | H2O + NADP(+) + 2,5-dioxopentanoate <-> 2 H(+) + 2-oxoglutarate + NADPH | intracellular | 1.2.1.-, 1.2.1.26, 1.2.1.3 | ML5_1222 or ML5_4375 | -
D-altronate hydro-lyase (2-dehydro-3-deoxy-D-gluconate-forming) | H2O + 2-dehydro-3-deoxy-D-gluconate <-> D-altronate | intracellular | 4.2.1.7 | - | -
(1->4)-alpha-D-galacturonan reducing-end-disaccharide-lyase | 4-(4-deoxy-alpha-D-gluc-4-enuronosyl)-D-galacturonate + Pectate <-> Pectate | intracellular | 4.2.2.2, 4.2.2.9 | ML5_4844 | -

Genes: ML5_2466, MetaCyc_GHVN_2499_MONOMER, ML5_4725, ML5_4719, ML5_4720, MetaCyc_GHVN_4777_MONOMER, ML5_3264, ML5_4290, ML5_3263, ML5_0955, ML5_1188, MetaCyc_GHVN_1206_MONOMER, ML5_4848, ML5_4846, ML5_4844, ML5_1222, ML5_4375